Carbohydrate-active enzymes of one genome, by CAZy family (locus or protein name [GenBank protein]).
Glycoside Hydrolases (GH) in 43 proteins; GlycosylTransferases (GT) in 46 proteins; Carbohydrate Esterases (CE) in 5 proteins; Carbohydrate-Binding Modules (CBM) in 9 proteins

GH1 (3): HZT28_04925 (AscB) [UMU71097.1]; HZT28_22245 (BglB) [UMU74183.1]; HZT28_03915 (BglA) [UMU70913.1]
GH2 (3): HZT28_10620 (UidA) [UMU72121.1]; HZT28_17135 (LacZ) [UMU73283.1]; HZT28_03170 (EbgA) [UMU70776.1]
GH3 (2): HZT28_07890 (BglX) [UMU71640.1]; HZT28_13295 (NagZ) [UMU72587.1]
GH4 (2): HZT28_20225 (MelA) [UMU73827.1]; HZT28_10020 (CelF) [UMU72010.1]
GH13 (4): HZT28_19595 (TreC) [UMU73709.1]; HZT28_09015 (AmyA) [UMU71826.1]; HZT28_12060 (YcjM) [UMU72376.1]; HZT28_00690 (MalS) [UMU70312.1]
GH23 (4): HZT28_03605 (MltC) [UMU74218.1]; HZT28_05555 (MltF) [UMU71202.1]; HZT28_12710 (EmtA) [UMU72488.1]; HZT28_18780 (SltY) [UMU73579.1]
GH23+CBM50+CBM50 (1): HZT28_17660 (MltD) [UMU73374.1]
GH24 (1): HZT28_10940 [UMU72179.1]
GH25 (1): HZT28_08040 [UMU71668.1]
GH31 (2): HZT28_21475 (YihQ) [UMU74050.1]; HZT28_00250 (YicI) [UMU70228.1]
GH37 (2): HZT28_12690 (TreA) [UMU72484.1]; HZT28_00965 (TreF) [UMU70362.1]
GH38 (1): HZT28_15290 (MngB) [UMU72955.1]
GH63 (1): HZT28_03150 (YgjK) [UMU70772.1]
GH65 (1): HZT28_12025 (YcjT) [UMU72369.1]
GH73 (1): HZT28_13420 (FlgJ) [UMU72612.1]
GH77 (1): HZT28_01475 (MalQ) [UMU70460.1]
GH102 (1): HZT28_04420 (MltA) [UMU71000.1]
GH103 (1): HZT28_05000 (MltB) [UMU71111.1]
GH104 (1): HZT28_06685 [UMU71415.1]
GH186 (2): HZT28_13585 (MdoG) [UMU74301.1]; HZT28_11640 (OpgD) [UMU72298.1]
GHnc (3): HZT28_04210 [UMU70964.1]; HZT28_00695 [UMU70313.1]; HZT28_13345 (YceG) [UMU72597.1]
GT2 (8): HZT28_13705 (PgaC) [UMU72663.1]; HZT28_13580 (MdoH) [UMU72643.1]; HZT28_07270 (ArnC) [UMU71525.1]; HZT28_17055 [UMU73269.1]; HZT28_08270 [UMU71709.1]; HZT28_08290 [UMU71713.1]; HZT28_00895 (BcsA) [UMU70349.1]; HZT28_00450 (WaaH) [UMU70267.1]
GT4 (9): HZT28_08385 [UMU71728.1]; HZT28_08295 [UMU71714.1]; HZT28_16105 [UMU73094.1]; HZT28_16125 [UMU73097.1]; HZT28_08380 [UMU71727.1]; HZT28_16110 [UMU74320.1]; HZT28_00415 [UMU70260.1]; HZT28_00375 (RfaG) [UMU70252.1]; HZT28_00390 (WaaB) [UMU70255.1]
GT4+GT4+GT4 (1): HZT28_08375 [UMU71726.1]
GT5 (1): HZT28_01415 (GlgA) [UMU70449.1]
GT8 (3): HZT28_00395 (WaaO) [UMU70256.1]; HZT28_00385 [UMU70254.1]; HZT28_00400 (RfaJ) [UMU70257.1]
GT9 (4): HZT28_08780 [UMU71789.1]; HZT28_00430 (RfaF) [UMU70263.1]; HZT28_00425 (RfaC) [UMU70262.1]; HZT28_00370 (RfaQ) [UMU70251.1]
GT19 (1): HZT28_17810 (LpxB) [UMU73397.1]
GT20 (1): HZT28_09185 (OtsA) [UMU71853.1]
GT26 (1): HZT28_21880 (RffM) [UMU74120.1]
GT28 (1): HZT28_18260 (MurG) [UMU73485.1]
GT30 (1): HZT28_00365 (WaaA) [UMU70250.1]
GT35 (2): HZT28_01470 (MalP) [UMU70459.1]; HZT28_01420 (GlgP) [UMU70450.1]
GT51 (4): HZT28_01575 (MrcA) [UMU70480.1]; HZT28_17975 (MrcB) [UMU73428.1]; HZT28_05750 (PbpC) [UMU71241.1]; HZT28_02500 (MtgA) [UMU70654.1]
GT56 (1): HZT28_21890 (RffT) [UMU74122.1]
GT73 (1): HZT28_00410 (WaaZ) [UMU70259.1]
GT83 (1): HZT28_07255 (ArnT) [UMU71522.1]
GT119 (2): HZT28_15780 (MrdB) [UMU73034.1]; HZT28_18265 (FtsW) [UMU73486.1]
GT120 (1): HZT28_21885 (WzyE) [UMU74121.1]
GT121 (1): HZT28_00420 (RfaL) [UMU70261.1]
GTnc (1): HZT28_16195 (NrfB) [UMU73110.1]
GTnc+GTnc (1): HZT28_16095 [UMU73092.1]
CE4+GH153 (1): HZT28_13700 (PgaB) [UMU72662.1]
CE8 (1): HZT28_15080 [UMU72922.1]
CE9 (1): HZT28_15590 (NagA) [UMU73005.1]
CE11 (1): HZT28_18230 (LpxC) [UMU73479.1]
CEnc (1): HZT28_10025 (ChbG) [UMU72011.1]
CBM5+CBM5+CBM5+CBM5+CBM5+GH18 (1): HZT28_01865 (ChiA) [UMU70537.1]
CBM34+GH13 (1): HZT28_16870 (MalZ) [UMU73235.1]
CBM48+GH13 (2): HZT28_01400 (GlgB) [UMU70446.1]; HZT28_01405 (GlgX) [UMU70447.1]
CBM50 (4): HZT28_09380 (MepM) [UMU71890.1]; HZT28_05175 (KbP) [UMU71141.1]; HZT28_04100 [UMU70949.1]; HZT28_04790 (NlpD) [UMU71070.1]

This is Shigella flexneri STLEFF_36.